Protein modification > phosphorylation > CAMK protein kinase superfamily > SNF1-related SnRK1 kinase complex > regulatory subunit gamma
Ceratophyllum demersum, MapMan bin assignment (PLAZA 5.0)

Identifier: 18.4.5.1.3
Parent bin: Protein modification > phosphorylation > CAMK protein kinase superfamily > SNF1-related SnRK1 kinase complex

Genes assigned to this bin (4):
CDE02G3087, CDE04G0971, CDE05G1334, CDE06G0312
